Organism: Solanum tuberosum
Source: MapMan bin assignment (PLAZA 5.0)

Genes assigned to this bin (1):
- LOC102602774 (NEDD8-activating enzyme E1 regulatory subunit-like)

MapMan bin: Protein homeostasis > ubiquitin-proteasome system > ubiquitin-fold protein conjugation > RUB/NEDD8 conjugation (neddylation) > RUB activating E1 heterodimer > small component AXR1/AXL
Identifier: 19.2.2.3.2.2
Parent bin: Protein homeostasis > ubiquitin-proteasome system > ubiquitin-fold protein conjugation > RUB/NEDD8 conjugation (neddylation) > RUB activating E1 heterodimer
